Organism: Spirochaeta africana DSM 8902. Proteins placed by automatic annotation (unreviewed entries).

Sub-pathway: CoA from (R)-pantothenate
Step 1 of 5: pantothenate kinase (EC 2.7.1.33). Genes: coaX (Spiaf_2828, H9UMV9)
  (R)-pantothenate + ATP = (R)-4'-phosphopantothenate + ADP + H(+) [RHEA:16373]
Step 3 of 5: phosphopantothenoylcysteine decarboxylase (EC 4.1.1.36); phosphopantothenate--cysteine ligase (CTP) (EC 6.3.2.5). Genes: coaBC (Spiaf_0758, H9UH60)
  N-[(R)-4-phosphopantothenoyl]-L-cysteine + H(+) = (R)-4'-phosphopantetheine + CO2 [RHEA:16793]
  (R)-4'-phosphopantothenate + L-cysteine + CTP = N-[(R)-4-phosphopantothenoyl]-L-cysteine + CMP + diphosphate + H(+) [RHEA:19397]
Step 4 of 5: pantetheine-phosphate adenylyltransferase (EC 2.7.7.3). Genes: coaD (Spiaf_1696, H9UJR0)
  (R)-4'-phosphopantetheine + ATP + H(+) = 3'-dephospho-CoA + diphosphate [RHEA:19801]
Step 5 of 5: dephospho-CoA kinase (EC 2.7.1.24). Genes: coaE (Spiaf_2715, H9UMJ7)
  3'-dephospho-CoA + ATP = ADP + CoA + H(+) [RHEA:18245]

Pathway: coenzyme A biosynthesis (cofactor biosynthesis) in Spirochaeta africana DSM 8902.
